# Two-component system - Brachyspira pilosicoli WesB
KEGG pathway bpw02020
Organism: Brachyspira pilosicoli WesB (Prokaryotes > Bacteria > Spirochaetota > Brachyspira)
The steps and any description are KEGG's general ones. This genome's genes are matched to them by orthology.
Class: Environmental Information Processing > Signal transduction

Interactions and regulation (reference wiring, genes placed by orthology)
  Orthophosphate is linked to WESB_1740 [phoR] (relation type not given).
  WESB_1740 [phoR] activates WESB_1739 [phoB1] by phosphorylation.
  WESB_1739 [phoB1] induces expression of alp.
  Nitrogen is linked to WESB_0187 [ntrY] (relation type not given).
  The complex of cheA/cheA1 + tar5 group (tar5, mcpB1, cheD2, mcpB, WESB_1411 [mcp], WESB_1434 [mcp], WESB_0769 [mcp], WESB_0063 [mcp], WESB_0616 [mcp]) + chew/cheW/cheW1 activates cheY2/cheY3/cheY1 and cheB1/cheB by phosphorylation.
  cheB1/cheB inhibits tar5 group by demethylation.
  cheR/cheR1 activates tar5 group by methylation.

Genes
  WESB_1740: putative phosphate regulon sensor protein [K07636; EC 2.7.13.3]
  WESB_1739: transcriptional regulatory protein [K07658]
  alp (WESB_2005): alkaline protease Alp [K01077; EC 3.1.3.1]
  ptsS (WESB_1070): phosphate ABC transporter phosphate-binding protein [K02040]
  WESB_2151: serine endoprotease [K04771; EC 3.4.21.107]
  flaB3 (WESB_2620): periplasmic flagellar filament protein FlaB3 [K02406]
  flaB2 (WESB_0153): endoflagellar protein, FlaB2 [K02406]
  flaB2-1 (WESB_1134): flagellar protein FlaB2 [K02406]
  WESB_1234: RNA polymerase sigma factor [K02405]
  motA (WESB_2082): flagellar Motor Protein MotA [K02556]
  dnaA (WESB_1898): chromosomal replication initiation protein [K02313]
  WESB_1585: response regulatory protein [K02490]
  cstA1 (WESB_1475): carbon storage regulator, CsrA [K03563]
  WESB_1521: glutamine synthetase [K01915; EC 6.3.1.2]
  WESB_0187: histidine kinase [K13598; EC 2.7.13.3]
  WESB_2023: acetyl-CoA acetyltransferase [K00626; EC 2.3.1.9]
  WESB_0374: Yqi jprotein [K00626; EC 2.3.1.9]
  rpoN (WESB_0433): RNA polymerase sigma 54 subunit RpoN [K03092]
  cheR (WESB_1756): chemotaxis protein methyltransferase CheR [K00575; EC 2.1.1.80]
  cheR1 (WESB_2398): chemotaxis protein methyltransferase CheR [K00575; EC 2.1.1.80]
  tar5 (WESB_1904): putative methyl-accepting protein [K03406]
  mcpB1 (WESB_2103): methyl-accepting chemotaxis protein B [K03406]
  cheD2 (WESB_1341): methyl-accepting chemotaxis protein B [K03406]
  WESB_1411: methyl-accepting chemotaxis sensory transducer [K03406]
  WESB_1434: methyl-accepting chemotaxis protein B [K03406]
  WESB_0769: methyl-accepting chemotaxis sensory transducer [K03406]
  mcpB (WESB_0786): methyl-accepting chemotaxis protein B [K03406]
  WESB_0063: methyl-accepting chemotaxis protein B [K03406]
  WESB_0616: methyl-accepting chemotaxis protein B [K03406]
  chew (WESB_1757): chemotaxis protein CheW [K03408]
  cheW (WESB_0782): putative chemotaxis signal transduction protein CheW [K03408]
  cheW1 (WESB_1025): purine-binding chemotaxis protein [K03408]
  cheA (WESB_1550): chemotaxis histidine kinase CheA [K03407; EC 2.7.13.3]
  cheA1 (WESB_1758): chemotaxis histidine kinase CheA [K03407; EC 2.7.13.3]
  cheY2 (WESB_1759): chemotaxis response regulator CheY [K03413]
  cheY3 (WESB_2399): chemotaxis response regulator CheY [K03413]
  cheY1 (WESB_1289): chemotaxis response regulator CheY [K03413]
  cheB1 (WESB_1754): response regulator receiver modulated CheB methylesterase [K03412; EC 3.1.1.61, 3.5.1.44]
  cheB (WESB_0139): methyl-accepting chemotaxis proteins (MCP)-glutamate methylesterase, CheB [K03412; EC 3.1.1.61, 3.5.1.44]
  WESB_1629: cyclic nucleotide-binding protein [K10914]
  WESB_1020: cAMP-binding protein regulatory protein [K10914]
  tolC1 (WESB_0663): outer membrane efflux protein [K12340]
  tolC (WESB_0051): outer membrane protein TolC [K12340]
